Dimethylallyl diphosphate biosynthesis in Aspergillus eucalypticola CBS 122712

Class: Isoprenoid biosynthesis. Proteins placed by automatic annotation (unreviewed entries).

Sub-pathway: dimethylallyl diphosphate from isopentenyl diphosphate
Step 1 of 1: isopentenyl-diphosphate Delta-isomerase (EC 5.3.3.2). Genes: BO83DRAFT_354071 (A0A317W729)
  isopentenyl diphosphate = dimethylallyl diphosphate [RHEA:23284]
